Menaquinone biosynthesis in Aurantiacibacter xanthus

Class: Quinol/quinone metabolism. Proteins placed by automatic annotation (unreviewed entries).

Sub-pathway: menaquinol from 1,4-dihydroxy-2-naphthoate
Step 2 of 2: demethylmenaquinone methyltransferase (EC 2.1.1.163); 2-methoxy-6-polyprenyl-1,4-benzoquinol methylase (EC 2.1.1.201). Genes: ubiE (D2V17_00755, A0A3A1PI79)
  a 2-demethylmenaquinol + S-adenosyl-L-methionine = a menaquinol + S-adenosyl-L-homocysteine + H(+) [RHEA:42640]
  a 2-methoxy-6-(all-trans-polyprenyl)benzene-1,4-diol + S-adenosyl-L-methionine = a 5-methoxy-2-methyl-3-(all-trans-polyprenyl)benzene-1,4-diol + S-adenosyl-L-homocysteine + H(+) [RHEA:28286]
